Organism: Pseudomonas trivialis. Proteins placed by automatic annotation (unreviewed entries).

Sub-pathway: D-ribose 5-phosphate from D-ribulose 5-phosphate (non-oxidative stage)
Step 1 of 1: ribose-5-phosphate isomerase (EC 5.3.1.6). Genes: rpiA (AA957_15955, A0A0H5A913)
  aldehydo-D-ribose 5-phosphate = D-ribulose 5-phosphate [RHEA:14657]

Sub-pathway: D-glyceraldehyde 3-phosphate and beta-D-fructose 6-phosphate from D-ribose 5-phosphate and D-xylulose 5-phosphate (non-oxidative stage)
Step 2 of 3: transaldolase (EC 2.2.1.2). Genes: tal (AA957_26220, A0A0H5AE61), tal (AA957_06190, A0A0H5ANG2)
  D-sedoheptulose 7-phosphate + D-glyceraldehyde 3-phosphate = D-erythrose 4-phosphate + beta-D-fructose 6-phosphate [RHEA:17053]

Sub-pathway: D-ribulose 5-phosphate from D-glucose 6-phosphate (oxidative stage)
Step 1 of 3: glucose-6-phosphate dehydrogenase (NADP(+)) (EC 1.1.1.49); glucose-6-phosphate dehydrogenase [NAD(P)(+)] (EC 1.1.1.363). Genes: zwf (AA957_01820, A0A0H5A268), zwf (AA957_20620, A0A0H5AVE8)
  D-glucose 6-phosphate + NADP(+) = 6-phospho-D-glucono-1,5-lactone + NADPH + H(+) [RHEA:15841]
Step 2 of 3: 6-phosphogluconolactonase (EC 3.1.1.31). Genes: pgl (AA957_20625, A0A0H5AED2)
  6-phospho-D-glucono-1,5-lactone + H2O = 6-phospho-D-gluconate + H(+) [RHEA:12556]

Not placed at a step:
Other members. Genes: AA957_01825 (A0A0H5A5X0)

Pathway: pentose phosphate pathway (carbohydrate degradation) in Pseudomonas trivialis.
